Valine, leucine and isoleucine degradation - Rickettsia asembonensis
KEGG pathway rase00280
Organism: Rickettsia asembonensis (Prokaryotes > Bacteria > Alphaproteobacteria > Rickettsia)
Genes are placed on KEGG's reference pathway by orthology. The organism may not use every step.
Only part of this genome's gene assignments is listed here.
Class: Metabolism > Amino acid metabolism

## Reactions
* Enzyme N6-(dihydrolipoyl)lysine => Enzyme N6-(lipoyl)lysine. Enzyme N6-(dihydrolipoyl)lysine + NAD+ <=> Enzyme N6-(lipoyl)lysine + NADH + H+ (R07618, EC 1.8.1.4). Catalysed by dihydrolipoyl dehydrogenase: PG979_001451.
